A KEGG organism pathway
Organism: Deinococcus grandis (Prokaryotes > Bacteria > Deinococcota > Deinococcus)
The steps and any description are KEGG's general ones. This genome's genes are matched to them by orthology.

Reaction sequence 1:
1. L-Aspartate => 4-Phospho-L-aspartate. ATP + L-Aspartate <=> ADP + 4-Phospho-L-aspartate (R00480, EC 2.7.2.4). Catalysed by aspartate kinase: DEGR_15700.
2. 4-Phospho-L-aspartate => L-Aspartate 4-semialdehyde. L-Aspartate 4-semialdehyde + Orthophosphate + NADP+ <=> 4-Phospho-L-aspartate + NADPH + H+ (R02291, EC 1.2.1.11). Catalysed by aspartate-semialdehyde dehydrogenase: asd (DEGR_06930).
3. L-Aspartate 4-semialdehyde <=> L-Homoserine. L-Homoserine + NAD+ <=> L-Aspartate 4-semialdehyde + NADH + H+ (R01773, EC 1.1.1.3). Catalysed by homoserine dehydrogenase: DEGR_08340. Alternatively: L-Homoserine + NADP+ <=> L-Aspartate 4-semialdehyde + NADPH + H+ (R01775, EC 1.1.1.3). Catalysed by homoserine dehydrogenase: DEGR_08340.
4. L-Homoserine => O-Phospho-L-homoserine. ATP + L-Homoserine <=> ADP + O-Phospho-L-homoserine (R01771, EC 2.7.1.39). Catalysed by homoserine kinase: thrB (DEGR_00730); homoserine kinase type II: DEGR_20840.
5. O-Phospho-L-homoserine => L-Threonine. O-Phospho-L-homoserine + H2O <=> L-Threonine + Orthophosphate (R01466, EC 4.2.3.1). Catalysed by threonine synthase: DEGR_00530.

Reaction sequence 2:
1. Glycine + Lipoylprotein <=> [Protein]-S8-aminomethyldihydrolipoyllysine + CO2 (R03425, EC 1.4.4.2). Catalysed by glycine cleavage system P protein (glycine dehydrogenase): gcvP (DEGR_07520).
2. [Protein]-S8-aminomethyldihydrolipoyllysine + Tetrahydrofolate <=> Dihydrolipoylprotein + 5,10-Methylenetetrahydrofolate + Ammonia (R04125, EC 2.1.2.10). Catalysed by glycine cleavage system T protein (aminomethyltransferase): DEGR_07540.
3. Dihydrolipoylprotein => Lipoylprotein. Dihydrolipoylprotein + NAD+ <=> Lipoylprotein + NADH + H+ (R03815, EC 1.8.1.4). Catalysed by dihydrolipoyl dehydrogenase: DEGR_29860, DEGR_30230.
4. From the substrate of step 2: Glycine + Tetrahydrofolate => Ammonia + 5,10-Methylenetetrahydrofolate. Glycine + Tetrahydrofolate + NAD+ <=> 5,10-Methylenetetrahydrofolate + Ammonia + CO2 + NADH + H+ (R01221, EC 1.4.1.27). Catalysed by glycine cleavage system P protein (glycine dehydrogenase): gcvP; dihydrolipoyl dehydrogenase: DEGR_29860, DEGR_30230; glycine cleavage system T protein (aminomethyltransferase): DEGR_07540; glycine cleavage system H protein: gcvH (DEGR_07530).

Further reactions:
Glycine <=> L-Serine. 5,10-Methylenetetrahydrofolate + Glycine + H2O <=> Tetrahydrofolate + L-Serine (R00945, EC 2.1.2.1). Catalysed by glycine hydroxymethyltransferase: glyA (DEGR_27780).
L-Serine => Pyruvate. L-Serine <=> Pyruvate + Ammonia (R00220, EC 4.3.1.17, 4.3.1.19). Catalysed by L-serine dehydratase: DEGR_13260, DEGR_14540; threonine dehydratase: DEGR_01080, DEGR_01090.
3-Phospho-D-glycerate <=> 3-Phosphonooxypyruvate. 3-Phospho-D-glycerate + NAD+ <=> 3-Phosphonooxypyruvate + NADH + H+ (R01513, EC 1.1.1.95). Catalysed by D-3-phosphoglycerate dehydrogenase / 2-oxoglutarate reductase: DEGR_19450.
L-Threonine <=> Glycine. L-Threonine <=> Glycine + Acetaldehyde (R00751, EC 4.1.2.48). Catalysed by threonine aldolase: DEGR_21250.
Glycine <=> L-2-Amino-3-oxobutanoic acid. Acetyl-CoA + Glycine <=> CoA + L-2-Amino-3-oxobutanoic acid (R00371, EC 2.3.1.29). Catalysed by glycine C-acetyltransferase: DEGR_30240.
Glycine <=> Glyoxylate. Glycine + 2-Oxoglutarate <=> Glyoxylate + L-Glutamate (R00372, EC 2.6.1.44). Catalysed by alanine-glyoxylate transaminase / serine-glyoxylate transaminase / serine-pyruvate transaminase: DEGR_15890.
Glycine <=> L-Allothreonine. L-Allothreonine <=> Glycine + Acetaldehyde (R06171, EC 4.1.2.48). Catalysed by threonine aldolase: DEGR_21250.
L-Threonine => 2-Oxobutanoate. L-Threonine <=> 2-Oxobutanoate + Ammonia (R00996, EC 4.3.1.19). Catalysed by threonine dehydratase: DEGR_01080, DEGR_01090.
L-Threonine => L-2-Amino-3-oxobutanoic acid. L-Threonine + NAD+ <=> L-2-Amino-3-oxobutanoic acid + NADH + H+ (R01465, EC 1.1.1.103). Catalysed by threonine 3-dehydrogenase: tdh (DEGR_08120).
L-Serine <=> Hydroxypyruvate. L-Serine + Pyruvate <=> Hydroxypyruvate + L-Alanine (R00585, EC 2.6.1.51). Catalysed by alanine-glyoxylate transaminase / serine-glyoxylate transaminase / serine-pyruvate transaminase: DEGR_15890.
L-Serine <=> Glycine. L-Serine + Glyoxylate <=> Hydroxypyruvate + Glycine (R00588, EC 2.6.1.45). Catalysed by alanine-glyoxylate transaminase / serine-glyoxylate transaminase / serine-pyruvate transaminase: DEGR_15890.
L-Serine => L-Tryptophan. L-Serine + Indoleglycerol phosphate <=> L-Tryptophan + D-Glyceraldehyde 3-phosphate + H2O (R02722, EC 4.2.1.20). Catalysed by tryptophan synthase alpha chain: trpA (DEGR_16050); tryptophan synthase beta chain: trpB (DEGR_16060).
D-Glycerate => 2-Phospho-D-glycerate. D-Glycerate + ATP <=> 2-Phospho-D-glycerate + ADP (R08572, EC 2.7.1.165). Catalysed by glycerate 2-kinase: DEGR_19100.
2-Phospho-D-glycerate <=> 3-Phospho-D-glycerate (R01518, EC 5.4.2.11, 5.4.2.12). Catalysed by 2,3-bisphosphoglycerate-dependent phosphoglycerate mutase: DEGR_08830, DEGR_14530, gpmA (DEGR_16630); 2,3-bisphosphoglycerate-independent phosphoglycerate mutase: apgM (DEGR_02330).

Name of this pathway: Glycine, serine and threonine metabolism - Deinococcus grandis
KEGG pathway dga00260
Class: Metabolism > Amino acid metabolism

Serine is derived from 3-phospho-D-glycerate, an intermediate of glycolysis, and glycine is derived from serine. Threonine is an essential amino acid, which animals cannot synthesize. In bacteria and plants, threonine is derived from aspartate.

Modules complete in this genome:
Threonine biosynthesis, aspartate => homoserine => threonine (M00018)
Glycine cleavage system (M00621)
